MapMan bin: Cellular respiration > oxidative phosphorylation > NADH dehydrogenase complex > non-core modules > component NduFS5
Species: Sorghum bicolor
Database: MapMan bin assignment (PLAZA 5.0)
Identifier: 2.4.1.4.4
Parent bin: Cellular respiration > oxidative phosphorylation > NADH dehydrogenase complex > non-core modules

Genes assigned to this bin (1):
- LOC8057827 (NADH dehydrogenase [ubiquinone] iron-sulfur protein 5-B)
